One subsystem of EMBL GEMs Sphingobium faniae CGMCC 1 7749, a genome-scale metabolic model of Sphingobium faniae CGMCC 1 7749: 3 reactions and 3 genes.
The model file names no subsystems; reactions are grouped by the subsystem or pathway that their identifiers have in BiGG, VMH, KEGG or MetaCyc, so a group may be only a fragment of its pathway.

- L-Homoserine + NAD+ <-> L-Aspartate 4-semialdehyde + H+ + NADH in the cytosol. HSDx (EC 1.1.1.3), encoded by WP_092953212.1.
- L-Allo-threonine -> Acetaldehyde + Glycine in the cytosol. L-allo-Threonine Aldolase (EC 4.1.2.5), encoded by WP_092952046.1 or WP_092956323.1.
- L-Threonine -> Acetaldehyde + Glycine in the cytosol. Threonine aldolase (EC 4.1.2.5), encoded by WP_092952046.1 or WP_092956323.1.

Subsystem: Glycine, serine, alanine, and threonine metabolism